MapMan bin: 18 > 4 > 6 > 2
Species: Solanum tuberosum
Database: MapMan bin assignment (Mercator4 v7, UniTato)
Identifier: 18.4.6.2
Parent bin: 18 > 4 > 6

Genes assigned to this bin (1):
- Soltu.DM.01G028120
